# O-Antigen nucleotide sugar biosynthesis - Hydrogenobaculum sp. Y04AAS1
KEGG pathway hya00541
Organism: Hydrogenobaculum sp. Y04AAS1 (Prokaryotes > Bacteria > Aquificota > Hydrogenobaculum)
Derived from the reference map by orthology, which does not show that the pathway is active here.
Class: Metabolism > Glycan biosynthesis and metabolism

The O-antigen is a repetitive glycan polymer with a repeat unit of two to six sugar residues, and comprises the outermost and immunogenic domain of the lipopolysaccharide (map00540). Most of the sugar residues are derived from nucleotide sugars and the genes for their biosynthesis seem to be well conserved among Gram-negative bacterial species. They include UDP-sugars synthesized from Glc-1P via UDP-Glc or from GlcNAc-1P via UDP-GlcNAc, GDP-sugars synthesized from Fru-6P via GDP-Man, and dTDP-sugars and CDP-sugars synthesized from Glc-1P via dTDP-Glc and CDP-Glc, respectively. CMP-sugars are also synthesized from UDP-GlcNAc. The O-antigen nucleotide sugar biosynthesis genes often form gene clusters with glycosyltransferase genes and other processing genes such as for translocation and polymerization.

CMP-KDO biosynthesis, ribulose-5P => CMP-KDO (module M00063, complete in this genome):
(1) D-Ribulose 5-phosphate <=> D-Arabinose 5-phosphate. D-Arabinose 5-phosphate <=> D-Ribulose 5-phosphate (R01530, EC 5.3.1.13). Catalysed by arabinose-5-phosphate isomerase: HY04AAS1_0166.
(2) D-Arabinose 5-phosphate => 3-Deoxy-D-manno-octulosonate 8-phosphate. 3-Deoxy-D-manno-octulosonate 8-phosphate + Orthophosphate <=> Phosphoenolpyruvate + D-Arabinose 5-phosphate + H2O (R03254, EC 2.5.1.55). Catalysed by 2-dehydro-3-deoxyphosphooctonate aldolase (KDO 8-P synthase): HY04AAS1_1603.
(3) 3-Deoxy-D-manno-octulosonate 8-phosphate => 3-Deoxy-D-manno-octulosonate. 3-Deoxy-D-manno-octulosonate 8-phosphate + H2O <=> 3-Deoxy-D-manno-octulosonate + Orthophosphate (R03350, EC 3.1.3.45). Catalysed by 3-deoxy-D-manno-octulosonate 8-phosphate phosphatase (KDO 8-P phosphatase): HY04AAS1_0836.
(4) 3-Deoxy-D-manno-octulosonate => CMP-3-deoxy-D-manno-octulosonate. CTP + 3-Deoxy-D-manno-octulosonate <=> Diphosphate + CMP-3-deoxy-D-manno-octulosonate (R03351, EC 2.7.7.38). Catalysed by 3-deoxy-manno-octulosonate cytidylyltransferase (CMP-KDO synthetase): HY04AAS1_0314.

dTDP-L-Rha biosynthesis, Glc-1P => dTDP-L-Rha (module M00793, complete in this genome):
(1) D-Glucose 1-phosphate => dTDP-glucose. dTTP + D-Glucose 1-phosphate <=> Diphosphate + dTDP-glucose (R02328, EC 2.7.7.24). Catalysed by glucose-1-phosphate thymidylyltransferase: HY04AAS1_1540, HY04AAS1_1570.
(2) dTDP-glucose => dTDP-4-oxo-6-deoxy-D-glucose. dTDP-glucose <=> dTDP-4-oxo-6-deoxy-D-glucose + H2O (R06513, EC 4.2.1.46). Catalysed by dTDP-glucose 4,6-dehydratase: HY04AAS1_1538, HY04AAS1_1572.
(3) dTDP-4-oxo-6-deoxy-D-glucose <=> dTDP-4-dehydro-beta-L-rhamnose (R06514, EC 5.1.3.13). Catalysed by dTDP-4-dehydrorhamnose 3,5-epimerase: HY04AAS1_1539, HY04AAS1_1571.
(4) dTDP-4-dehydro-beta-L-rhamnose => dTDP-L-rhamnose. dTDP-L-rhamnose + NADP+ <=> dTDP-4-dehydro-beta-L-rhamnose + NADPH + H+ (R02777, EC 1.1.1.133). Catalysed by dTDP-4-dehydrorhamnose reductase: HY04AAS1_1537.

ADP-LDmanHep biosynthesis, sedoheptulose-7P => ADP-LDmanHep (module M00064, partly present):
(1) Sedoheptulose 7-phosphate <=> D-glycero-beta-D-manno-Heptose 7-phosphate (R05645, EC 5.3.1.28). Catalysed by D-sedoheptulose 7-phosphate isomerase: HY04AAS1_1369.
(2) D-glycero-beta-D-manno-Heptose 7-phosphate => D-glycero-beta-D-manno-Heptose 1,7-bisphosphate. ATP + D-glycero-beta-D-manno-Heptose 7-phosphate <=> ADP + D-glycero-beta-D-manno-Heptose 1,7-bisphosphate (R05646, EC 2.7.1.167). Catalysed by D-glycero-beta-D-manno-heptose-7-phosphate kinase: HY04AAS1_0788.
(3) D-glycero-beta-D-manno-Heptose 1,7-bisphosphate => D-glycero-beta-D-manno-Heptose 1-phosphate. Reaction R05647. No gene is listed for this step.
(4) D-glycero-beta-D-manno-Heptose 1-phosphate => ADP-D-glycero-beta-D-manno-heptose. ATP + D-glycero-beta-D-manno-Heptose 1-phosphate <=> Diphosphate + ADP-D-glycero-beta-D-manno-heptose (R05644, EC 2.7.7.70). Catalysed by D-glycero-beta-D-manno-heptose 1-phosphate adenylyltransferase: HY04AAS1_1579.
(5) ADP-D-glycero-beta-D-manno-heptose <=> ADP-L-glycero-beta-D-manno-heptose (R05176, EC 5.1.3.20). Catalysed by ADP-L-glycero-D-manno-heptose 6-epimerase: HY04AAS1_0230.

UDP-GalNAcA biosynthesis, UDP-GlcNAc => UDP-GalNAcA (module M01036, partly present):
(1) UDP-N-acetyl-alpha-D-glucosamine => UDP-N-acetyl-2-amino-2-deoxy-D-glucuronate. UDP-N-acetyl-alpha-D-glucosamine + 2 NAD+ + H2O <=> UDP-N-acetyl-2-amino-2-deoxy-D-glucuronate + 2 NADH + 2 H+ (R00421, EC 1.1.1.136). Catalysed by UDP-N-acetyl-D-glucosamine/UDP-N-acetyl-D-galactosamine dehydrogenase: HY04AAS1_0638.
(2) UDP-N-acetyl-2-amino-2-deoxy-D-glucuronate <=> UDP-N-acetyl-D-galactosaminuronic acid. Reaction R08706. No gene is listed for this step.
(3) From the substrate of step 1: UDP-N-acetyl-alpha-D-glucosamine => UDP-N-acetyl-D-galactosamine. Reaction R00418. No gene is listed for this step.
(4) UDP-N-acetyl-D-galactosamine => UDP-N-acetyl-D-galactosaminuronic acid. UDP-N-acetyl-D-galactosamine + 2 NAD+ + H2O <=> UDP-N-acetyl-D-galactosaminuronic acid + 2 NADH + 2 H+ (R06894, EC 1.1.1.-). Catalysed by UDP-N-acetyl-D-glucosamine/UDP-N-acetyl-D-galactosamine dehydrogenase: HY04AAS1_0638.

Further reactions:
- UDP-glucose => UDP-glucuronate. UDP-glucose + H2O + 2 NAD+ <=> UDP-glucuronate + 2 NADH + 2 H+ (R00286, EC 1.1.1.22). Catalysed by UDPglucose 6-dehydrogenase: HY04AAS1_0500.
- Sedoheptulose 7-phosphate <=> D-glycero-alpha-D-manno-Heptose 7-phosphate (R09769, EC 5.3.1.28). Catalysed by D-sedoheptulose 7-phosphate isomerase: HY04AAS1_1369.
- D-Mannose 1-phosphate <=> GDP-mannose. GTP + D-Mannose 1-phosphate <=> Diphosphate + GDP-mannose (R00885, EC 2.7.7.13). Catalysed by mannose-1-phosphate guanylyltransferase / mannose-6-phosphate isomerase: HY04AAS1_0833.
- D-Glucose 1-phosphate <=> UDP-glucose. UTP + D-Glucose 1-phosphate <=> Diphosphate + UDP-glucose (R00289, EC 2.7.7.9). Catalysed by UTP--glucose-1-phosphate uridylyltransferase: HY04AAS1_0611.
- N-Acetyl-alpha-D-glucosamine 1-phosphate => UDP-N-acetyl-alpha-D-glucosamine. UTP + N-Acetyl-alpha-D-glucosamine 1-phosphate <=> Diphosphate + UDP-N-acetyl-alpha-D-glucosamine (R00416, EC 2.7.7.23). Catalysed by bifunctional UDP-N-acetylglucosamine pyrophosphorylase / glucosamine-1-phosphate N-acetyltransferase: HY04AAS1_0026.

Compounds on the reference map, across all species:
UDP-glucose; UDP-N-acetyl-alpha-D-glucosamine; UDP-alpha-D-galactose; D-Fructose 6-phosphate; GDP-mannose; D-Glucose 1-phosphate; CMP-N-acetylneuraminate; UDP-glucuronate; UDP-N-acetyl-D-galactosamine; N-Acetylneuraminate; D-Mannose 6-phosphate; GDP-L-fucose; CDP-glucose; UDP-D-galacturonate; D-Mannose 1-phosphate; N-Acetyl-D-mannosamine; dTDP-4-dehydro-beta-L-rhamnose; dTDP-glucose; UDP-N-acetyl-D-mannosamine; CDP-4-dehydro-6-deoxy-D-glucose; GDP-4-dehydro-6-deoxy-D-mannose; CDP-abequose; UDP-L-iduronate; GDP-6-deoxy-D-talose; GDP-6-deoxy-D-mannose; dTDP-6-deoxy-beta-L-talose; dTDP-L-rhamnose; CDP-3,6-dideoxy-D-glucose; CDP-3,6-dideoxy-D-mannose; UDP-alpha-D-galactofuranose; dTDP-4-amino-4,6-dideoxy-D-glucose; CDP-4-dehydro-3,6-dideoxy-D-glucose; dTDP-4-amino-4,6-dideoxy-D-galactose; N-Acetyl-alpha-D-glucosamine 1-phosphate; UDP-N-acetyl-2-amino-2-deoxy-D-glucuronate; UDP-2-acetamido-4-dehydro-2,6-dideoxyglucose; UDP-2-acetamido-4-amino-2,4,6-trideoxy-alpha-D-glucose; dTDP-4-acetamido-4,6-dideoxy-D-glucose; UDP-N-acetyl-D-mannosaminouronate; dTDP-D-fucose; dTDP-4-oxo-6-deoxy-D-glucose; dTDP-3-oxo-6-deoxy-D-glucose; dTDP-3-amino-3,6-dideoxy-D-glucose; UDP-N-acetyl-D-galactosaminuronic acid; CDP-4-dehydro-3,6-dideoxy-D-glucose epimer; CDP-ascarylose; UDP-2,3-diacetamido-2,3-dideoxy-alpha-D-glucuronate; UDP-2,3-diacetamido-2,3-dideoxy-alpha-D-mannuronate; UDP-2-acetamido-2,6-dideoxy-beta-L-arabino-hexos-4-ulose; dTDP-3-amino-3,6-dideoxy-alpha-D-galactopyranose; dTDP-3-dehydro-6-deoxy-alpha-D-galactopyranose; UDP-4-amino-4,6-dideoxy-N-acetyl-beta-L-altrosamine; UDP-2,4-bis(acetamido)-2,4,6-trideoxy-beta-L-altropyranose; 2,4-Bis(acetamido)-2,4,6-trideoxy-beta-L-altropyranose; Pseudaminic acid; CMP-pseudaminic acid; dTDP-3-acetamido-3,6-dideoxy-alpha-D-galactopyranose; UDP-2-acetamido-3-amino-2,3-dideoxy-alpha-D-glucuronate; UDP-2-acetamido-2-deoxy-alpha-D-ribo-hex-3-uluronate; dTDP-4-acetamido-4,6-dideoxy-alpha-D-galactose; GDP-4-dehydro-3,6-dideoxy-alpha-D-mannose; GDP-beta-L-colitose; GDP-4-amino-4,6-dideoxy-alpha-D-mannose; GDP-4-acetamido-4,6-dideoxy-alpha-D-mannose; dTDP-alpha-D-fucofuranose; UDP-2-acetamido-2,6-dideoxy-beta-L-talose; UDP-2-acetamido-2,6-dideoxy-beta-L-lyxo-4-hexulose; UDP-N-acetyl-beta-L-fucosamine; UDP-2-acetamido-2-deoxy-alpha-D-galacturonamide; UDP-2,3-dideoxy-2-acetamido-3-acetamidino-alpha-D-mannuronic acid; UDP-2-acetamido-4-(D-alanylamino)-2,4,6-trideoxy-alpha-D-glucopyranose; UDP-2-acetamido-4-(D-alanylamino)-2,4,6-trideoxy-alpha-D-mannopyranose; 2-Acetamido-4-(D-alanylamino)-2,4,6-trideoxy-D-mannopyranose; 5-N-Acetyl-7-N-(D-alanyl)-legionaminic acid; CMP-5-N-acetyl-7-N-(D-alanyl)-legionaminic acid; UDP-2,4-diacetamido-2,4,6-trideoxy-beta-L-idose; UDP-2,4-diacetamido-2,4,6-trideoxy-beta-L-gulose; 2,4-Diacetamido-2,4,6-trideoxy-beta-L-gulose; 5,7-Diacetamido-3,5,7,9-tetradeoxy-L-glycero-D-galacto-non-2-ulosonic acid; CMP-5,7-diacetamido-3,5,7,9-tetradeoxy-L-glycero-D-galacto-non-2-ulosonic acid; dTDP-3-acetamido-3,6-dideoxy-alpha-D-glucose; UDP-2-acetamido-2,6-dideoxy-beta-L-mannose; UDP-2-acetamido-2,6-dideoxy-beta-L-glucose; UDP-2-acetamido-2,6-dideoxy-alpha-D-galactose; UDP-2-acetamido-2,6-dideoxy-alpha-D-glucose; UDP-2,6-dideoxy-2-acetamidino-beta-L-galactose; UDP-4-amino-4,6-dideoxy-N-acetyl-beta-L-idosamine; GDP-N-formyl-alpha-D-perosamine; UDP-2-acetamido-4-amino-2,4,6-trideoxy-D-galactose; UDP-2-acetamido-2-deoxy-L-altruronic acid

Modules complete in this genome:
- CMP-KDO biosynthesis, ribulose-5P => CMP-KDO (M00063)
- dTDP-L-Rha biosynthesis, Glc-1P => dTDP-L-Rha (M00793)

Related pathways:
- Amino sugar and nucleotide sugar metabolism
